Alpha-ribazole biosynthesis in Alkalibaculum sporogenes

Class: Nucleoside biosynthesis. Proteins placed by automatic annotation (unreviewed entries).

Sub-pathway: alpha-ribazole from 5,6-dimethylbenzimidazole
Step 1 of 2: nicotinate-nucleotide--dimethylbenzimidazole phosphoribosyltransferase (EC 2.4.2.21). Genes: cobT (GC105_15060, A0A6A7KC40), cobT (GC105_14235, A0A6A7KCB7)
  5,6-dimethylbenzimidazole + nicotinate beta-D-ribonucleotide = alpha-ribazole 5'-phosphate + nicotinate + H(+) [RHEA:11196]
